EMBL GEMs Formosa haliotis LMG 28520: Pentose phosphate pathway
Organism: Formosa haliotis LMG 28520
10 reactions and 13 genes.
The model file names no subsystems; reactions are grouped by the subsystem or pathway that their identifiers have in BiGG, VMH, KEGG or MetaCyc, so a group may be only a fragment of its pathway.

reaction | equation | compartment | EC | gene rule | PMID
EDA: 2-dehydro-3-deoxy-phosphogluconate aldolase | 2-Dehydro-3-deoxy-D-gluconate 6-phosphate → Glyceraldehyde 3-phosphate + Pyruvate | cytosol | 4.1.2.55 | WP_066219352.1 | -
TALA: Transaldolase | Glyceraldehyde 3-phosphate + Sedoheptulose 7-phosphate ⇌ D-Erythrose 4-phosphate + D-Fructose 6-phosphate | cytosol | 2.2.1.2 | WP_066219381.1 or WP_066220246.1 | -
FBA3: Sedoheptulose 1,7-bisphosphate D-glyceraldehyde-3-phosphate-lyase | Sedoheptulose 1,7-bisphosphate ⇌ Dihydroxyacetone phosphate + D-Erythrose 4-phosphate | cytosol | 4.1.2.13 | WP_066221399.1 or WP_066225451.1 | -
TKT2: Transketolase | D-Erythrose 4-phosphate + D-Xylulose 5-phosphate ⇌ D-Fructose 6-phosphate + Glyceraldehyde 3-phosphate | cytosol | 2.2.1.1 | WP_066220249.1 or (WP_066225280.1 and WP_066225283.1) | -
TKT1: Transketolase | Alpha-D-Ribose 5-phosphate + D-Xylulose 5-phosphate ⇌ Glyceraldehyde 3-phosphate + Sedoheptulose 7-phosphate | cytosol | 2.2.1.1 | WP_066220249.1 or (WP_066225280.1 and WP_066225283.1) | -
PFK_3: Phosphofructokinase (s7p) | ATP + Sedoheptulose 7-phosphate → ADP + H+ + Sedoheptulose 1,7-bisphosphate | cytosol | 2.7.1.11 | WP_066218632.1 | -
G6PBDH: Beta-D-Glucose-6-phosphate NADP+ 1-oxoreductase | NADP+ + Beta D glucose 6 phosphate → 6-phospho-D-glucono-1,5-lactone + H+ + NADPH | cytosol | 1.1.1.49 | - | -
PGL: 6-phosphogluconolactonase | 6-phospho-D-glucono-1,5-lactone + H2O → 6-Phospho-D-gluconate + H+ | cytosol | 3.1.1.31 | WP_066221370.1 or WP_066225942.1 | -
RPI: Ribose-5-phosphate isomerase | Alpha-D-Ribose 5-phosphate ⇌ D-Ribulose 5-phosphate | cytosol | 5.3.1.6 | WP_066223025.1 | -
RPE: Ribulose 5-phosphate 3-epimerase | D-Ribulose 5-phosphate ⇌ D-Xylulose 5-phosphate | cytosol | 5.1.3.1 | WP_066221412.1 | -